Organism: Candidatus Halobonum tyrrellensis G22. Proteins placed by automatic annotation (unreviewed entries).

Sub-pathway: 5-phospho-alpha-D-ribose 1-diphosphate from D-ribose 5-phosphate (route I)
Step 1 of 1: ribose-phosphate diphosphokinase (EC 2.7.6.1). Genes: prs (K933_10160, V4IYK8)
  D-ribose 5-phosphate + ATP = 5-phospho-alpha-D-ribose 1-diphosphate + AMP + H(+) [RHEA:15609]

Pathway: 5-phospho-alpha-D-ribose 1-diphosphate biosynthesis (metabolic intermediate biosynthesis) in Candidatus Halobonum tyrrellensis G22.
